Menaquinone biosynthesis in Algoriphagus iocasae

Class: Quinol/quinone metabolism. Proteins placed by automatic annotation (unreviewed entries).

Sub-pathway: menaquinol from 1,4-dihydroxy-2-naphthoate
Step 1 of 2: 1,4-dihydroxy-2-naphthoate polyprenyltransferase (EC 2.5.1.74). Genes: menA (FHS59_001256, A0A841MUE3)
  an all-trans-polyprenyl diphosphate + 1,4-dihydroxy-2-naphthoate + H(+) = a 2-demethylmenaquinol + CO2 + diphosphate [RHEA:26478]
Step 2 of 2: demethylmenaquinone methyltransferase (EC 2.1.1.163). Genes: menG (FHS59_002717, A0A841MNJ8)
  a 2-demethylmenaquinol + S-adenosyl-L-methionine = a menaquinol + S-adenosyl-L-homocysteine + H(+) [RHEA:42640]

Not placed at a step:
Member: 2-succinyl-5-enolpyruvyl-6-hydroxy-3-cyclohexene-1-carboxylic-acid synthase (EC 2.2.1.9). Genes: menD (FHS59_000789, A0A841MK10)
  isochorismate + 2-oxoglutarate + H(+) = 5-enolpyruvoyl-6-hydroxy-2-succinyl-cyclohex-3-ene-1-carboxylate + CO2 [RHEA:25593]
Member: 1,4-dihydroxy-2-naphthoyl-CoA synthase (EC 4.1.3.36). Genes: menB (FHS59_003075, A0A841MGV6)
  2-succinylbenzoyl-CoA + H(+) = 1,4-dihydroxy-2-naphthoyl-CoA + H2O [RHEA:26562]
